Path2Models BMID000000140638: Pyruvate metabolism
Organism: Nematostella vectensis
34 reactions and 45 genes.
The model assigns no subsystems; reactions are grouped by the KEGG pathway of their KEGG reaction, so a group may be only a fragment of its pathway. Arrows are two-way because the pipeline did not curate directions.

1. Succinate:ubiquinone oxidoreductase, EC 1.3.5.1
   succinate(2-) + Ubiquinone ⇌ Ubiquinol + fumarate(2-)  (intracellular)
   Genes: NEMVE_v1g113343 or NEMVE_v1g181975 or NEMVE_v1g244414 or NEMVE_v1g90548

2. (S)-malate hydro-lyase (fumarate-forming), EC 4.2.1.2
   H2O + fumarate(2-) ⇌ (S)-malate  (intracellular)
   Genes: NEMVE_v1g237597

3. (S)-malate:NAD+ oxidoreductase, EC 1.1.1.299, 1.1.1.37, 1.1.1.38
   H(+) + NADH(2-) + oxaloacetate ⇌ NAD(+) + (S)-malate  (intracellular)
   Genes: NEMVE_v1g185681 or NEMVE_v1g248519

4. (S)-Malate:NADP+ oxidoreductase(oxaloacetate-decarboxylating), EC 1.1.1.38, 1.1.1.39, 1.1.1.40, 4.1.1.3
   CO(2) + pyruvate + NADPH ⇌ NADP(+) + (S)-malate  (intracellular)
   Genes: NEMVE_v1g173675

5. acetyl-CoA:glyoxylate C-acetyltransferase (thioester-hydrolysing, carboxymethyl-forming), EC 2.3.3.9, 4.1.3.2
   H2O + acetyl-CoA(4-) + glyoxylate ⇌ H(+) + CoA + (S)-malate  (intracellular)
   Genes: NEMVE_v1g160432

6. (S)-malate:NAD+ oxidoreductase (decarboxylating), EC 1.1.1.38, 1.1.1.39, 1.1.1.40, 4.1.1.3
   NAD(+) + (S)-malate ⇌ NADH(2-) + CO(2) + pyruvate  (intracellular)
   Genes: NEMVE_v1g173675

7. pyruvate:thiamin diphosphate acetaldehydetransferase (decarboxylating), EC 1.2.4.1, 2.2.1.6, 4.1.1.1
   H(+) + H(+) + pyruvate + Thiamine diphosphate ⇌ CO(2) + 2-Hydroxyethyl-ThPP  (intracellular)
   Genes: NEMVE_v1g233533 or NEMVE_v1g236978

8. R03270, EC 1.2.4.1
   H(+) + [Dihydrolipoyllysine-residue acetyltransferase] S-acetyldihydrolipoyllysine + Thiamine diphosphate ⇌ 2-Hydroxyethyl-ThPP + Enzyme N6-(lipoyl)lysine  (intracellular)
   Genes: NEMVE_v1g233533 or NEMVE_v1g236978

9. enzyme N6-(dihydrolipoyl)lysine:NAD+ oxidoreductase, EC 1.8.1.4
   H(+) + NADH(2-) + Enzyme N6-(lipoyl)lysine ⇌ dihydrolipoylprotein + NAD(+)  (intracellular)
   Genes: NEMVE_v1g177276 or NEMVE_v1g189628 or NEMVE_v1g228101

10. acetyl-CoA:enzyme N6-(dihydrolipoyl)lysine S-acetyltransferase, EC 2.3.1.12
   dihydrolipoylprotein + acetyl-CoA(4-) ⇌ CoA + [Dihydrolipoyllysine-residue acetyltransferase] S-acetyldihydrolipoyllysine  (intracellular)
   Genes: NEMVE_v1g227398

11. Acetaldehyde:NAD+ oxidoreductase, EC 1.17.1.4, 1.2.1.18, 1.2.1.19, 1.2.1.21, 1.2.1.22, 1.2.1.24, 1.2.1.28, 1.2.1.3, 1.2.1.31, 1.2.1.32, 1.2.1.36, 1.2.1.39, 1.2.1.41, 1.2.1.46, 1.2.1.47, 1.2.1.48, 1.2.1.5, 1.2.1.69, 1.2.1.8, 1.5.1.12
   H2O + acetaldehyde + NAD(+) ⇌ 2 H(+) + NADH(2-) + acetate  (intracellular)
   Genes: NEMVE_v1g154509 or NEMVE_v1g170078 or NEMVE_v1g175287 or NEMVE_v1g179476 or NEMVE_v1g192075 or NEMVE_v1g235302

12. ATP:acetate adenylyltransferase, EC 6.2.1.1
   H(+) + acetate + ATP ⇌ diphosphate(3-) + acetyl AMP  (intracellular)
   Genes: NEMVE_v1g184779 or NEMVE_v1g187737

13. acetyl adenylate:CoA acetyltransferase, EC 6.2.1.1
   H(+) + AMP + acetyl-CoA(4-) ⇌ CoA + acetyl AMP  (intracellular)
   Genes: NEMVE_v1g184779 or NEMVE_v1g187737

14. Acetaldehyde:NADP+ oxidoreductase, EC 1.2.1.3, 1.2.1.4, 1.2.1.5
   H2O + NADP(+) + acetaldehyde ⇌ 2 H(+) + acetate + NADPH  (intracellular)
   Genes: NEMVE_v1g154509 or NEMVE_v1g170078 or NEMVE_v1g175287 or NEMVE_v1g179476 or NEMVE_v1g192075 or NEMVE_v1g235302

15. Acetyl phosphate phosphohydrolase, EC 3.6.1.7
   H2O + acetyl phosphate(2-) ⇌ H(+) + acetate + phosphate  (intracellular)
   Genes: NEMVE_v1g94277

16. Acetate:CoA ligase (ADP-forming), EC 6.2.1.13
   CoA + acetate + ATP ⇌ acetyl-CoA(4-) + ADP + phosphate  (intracellular)
   Genes: NEMVE_v1g184779 or NEMVE_v1g187737

17. Acetyl-CoA:acetyl-CoA C-acetyltransferase, EC 2.3.1.16, 2.3.1.9
   CoA + acetoacetyl-CoA(4-) ⇌ 2 acetyl-CoA(4-)  (intracellular)
   Genes: NEMVE_v1g169195 or NEMVE_v1g239738

18. acetyl-CoA:3-methyl-2-oxobutanoate C-acetyltransferase (thioester-hydrolysing, carboxymethyl-forming), EC 2.3.3.13, 4.1.3.12
   H2O + acetyl-CoA(4-) + 3-methyl-2-oxobutanoate ⇌ H(+) + CoA + (2S)-2-isopropylmalate(2-)  (intracellular)
   Genes: NEMVE_v1g157060

19. Acetyl-CoA:carbon-dioxide ligase (ADP-forming), EC 6.4.1.2
   H(+) + malonyl-CoA(5-) + ADP + phosphate ⇌ acetyl-CoA(4-) + ATP + bicarbonate  (intracellular)
   Genes: NEMVE_v1g148718 or NEMVE_v1g20079

20. Pyruvate:carbon-dioxide ligase (ADP-forming), EC 6.4.1.1
   pyruvate + ATP + bicarbonate ⇌ H(+) + oxaloacetate + ADP + phosphate  (intracellular)
   Genes: NEMVE_v1g178585

21. GTP:oxaloacetate carboxy-lyase (adding GTP;phosphoenolpyruvate-forming), EC 4.1.1.32
   H(+) + oxaloacetate + GTP ⇌ CO(2) + GDP(2-) + phosphoenolpyruvate  (intracellular)
   Genes: NEMVE_v1g103590

22. ITP:oxaloacetate carboxy-lyase (adding ITP; phosphoenolpyruvate-forming), EC 4.1.1.32, 4.1.1.49
   H(+) + CO(2) + phosphoenolpyruvate + IDP ⇌ ITP(3-) + oxaloacetate  (intracellular)
   Genes: NEMVE_v1g103590

23. ATP:oxaloacetate carboxy-lyase (transphosphorylating;phosphoenolpyruvate-forming), EC 4.1.1.49
   CO(2) + ADP + phosphoenolpyruvate ⇌ ATP + oxaloacetate  (intracellular)
   Genes: NEMVE_v1g103590

24. phosphate:oxaloacetate carboxy-lyase (adding phosphate;phosphoenolpyruvate-forming), EC 4.1.1.31
   H(+) + oxaloacetate + phosphate ⇌ CO(2) + H2O + phosphoenolpyruvate  (intracellular)
   Genes: NEMVE_v1g103590

25. pyruvate:ferredoxin 2-oxidoreductase (CoA-acetylating), EC 1.2.7.-, 1.2.7.1
   H(+) + CO(2) + reduced ferredoxin + acetyl-CoA(4-) ⇌ CoA + oxidized ferredoxin + pyruvate  (intracellular)
   Genes: NEMVE_v1g177276 or NEMVE_v1g190464 or NEMVE_v1g227398 or NEMVE_v1g233533 or NEMVE_v1g236978

26. ATP:pyruvate 2-O-phosphotransferase, EC 2.7.1.40
   pyruvate + ATP ⇌ H(+) + ADP + phosphoenolpyruvate  (intracellular)
   Genes: NEMVE_v1g157664 or NEMVE_v1g115087 or NEMVE_v1g125694 or NEMVE_v1g140474 or NEMVE_v1g169568 or NEMVE_v1g244029

27. NTP:pyruvate O2-phosphotransferase, EC 2.7.1.40
   pyruvate + ribonucleoside triphosphate ⇌ ribonucleoside diphosphate + phosphoenolpyruvate  (intracellular)
   Genes: NEMVE_v1g157664

28. ATP:pyruvate,water phosphotransferase, EC 2.7.9.2
   H2O + pyruvate + ATP ⇌ 2 H(+) + AMP + phosphoenolpyruvate + phosphate  (intracellular)
   Genes: NEMVE_v1g157664

29. (R)-Lactate:ferricytochrome-c 2-oxidoreductase, EC 1.1.2.4
   2 H(+) + pyruvate + 2 ferrocytochrome c ⇌ 2 ferricytochrome c + (R)-lactate  (intracellular)
   Genes: NEMVE_v1g173328

30. (R)-S-Lactoylglutathione hydrolase, EC 3.1.2.6
   H(+) + (R)-lactate + glutathione ⇌ (R)-S-lactoylglutathionate(1-) + H2O  (intracellular)
   Genes: NEMVE_v1g149502 or NEMVE_v1g84777

31. (R)-S-Lactoylglutathione methylglyoxal-lyase (isomerizing), EC 4.4.1.5
   methylglyoxal + glutathione ⇌ (R)-S-lactoylglutathionate(1-)  (intracellular)
   Genes: NEMVE_v1g236995 or NEMVE_v1g237677

32. Acetyl-CoA:formate C-acetyltransferase, EC 1.97.1.4, 2.3.1.54
   CoA + pyruvate ⇌ acetyl-CoA(4-) + formate  (intracellular)
   Genes: NEMVE_v1g177276 or NEMVE_v1g190464 or NEMVE_v1g227398 or NEMVE_v1g233533 or NEMVE_v1g236978

33. oxaloacetate carboxy-lyase (pyruvate-forming), EC 1.1.1.38, 1.1.1.40, 4.1.1.-, 4.1.1.3
   H(+) + oxaloacetate ⇌ CO(2) + pyruvate  (intracellular)
   Genes: NEMVE_v1g178585

34. (R)-Lactaldehyde:NAD+ oxidoreductase, EC 1.1.1.21, 1.1.1.78, 1.1.1.79
   H(+) + NADH(2-) + methylglyoxal ⇌ NAD(+) + (R)-lactaldehyde  (intracellular)
   Genes: NEMVE_v1g159915 or NEMVE_v1g185114